L-arginine biosynthesis in Arabis alpina

Class: Amino-acid biosynthesis. Proteins placed by automatic annotation (unreviewed entries).

Sub-pathway: N(2)-acetyl-L-ornithine from L-glutamate
Step 1 of 4: amino-acid N-acetyltransferase (EC 2.3.1.1). Genes: AALP_Aa7g253500 (A0A087GKH7), AALP_Aa6g287700 (A0A087GSC9)
  L-glutamate + acetyl-CoA = N-acetyl-L-glutamate + CoA + H(+) [RHEA:24292]
Step 1 of 4: amino-acid N-acetyltransferase (EC 2.3.1.1); glutamate N-acetyltransferase (EC 2.3.1.35). Genes: AALP_AAs65441U000400 (A0A087G2K3), AALP_Aa4g150500 (A0A087H3D2)
  L-glutamate + acetyl-CoA = N-acetyl-L-glutamate + CoA + H(+) [RHEA:24292]
  N(2)-acetyl-L-ornithine + L-glutamate = N-acetyl-L-glutamate + L-ornithine [RHEA:15349]
Step 4 of 4: acetylornithine transaminase (EC 2.6.1.11). Genes: AALP_Aa2g257200 (A0A087HJZ1)
  N(2)-acetyl-L-ornithine + 2-oxoglutarate = N-acetyl-L-glutamate 5-semialdehyde + L-glutamate [RHEA:18049]

Not placed at a step:
Other members. Genes: AALP_Aa4g063300 (A0A087H1I4)
